16bestgem Saccharina latissima FEMALE: sterol:steryl ester interconversion (yeast)
Organism: Saccharina latissima
4 reactions and 3 genes.

reaction | equation | compartment | EC | gene rule | PMID
lanosterol O-acyltransferase | oleoyl-CoA + lanosterol -> lanosteryl oleate + CoA | cytosol | - | S_latissima_F_contig1125_1038_1 | -
lanosterol esterase | lanosteryl oleate + H2O -> lanosterol + oleate + H+ | cytosol | - | (S_latissima_F_contig296_9100_1) or (S_latissima_F_contig998_17658_1) | -
ergosterol O-acyltransferase | oleoyl-CoA + ergosterol -> ergosteryl oleate + CoA | cytosol | - | S_latissima_F_contig1125_1038_1 | -
ergosterol esterase | ergosteryl oleate + H2O -> ergosterol + oleate + H+ | cytosol | - | (S_latissima_F_contig998_17658_1) or (S_latissima_F_contig296_9100_1) | -